Pathway: Mismatch repair - Candidatus Promineifilum breve
KEGG pathway pbf03430
Organism: Candidatus Promineifilum breve (Prokaryotes > Bacteria > Chloroflexota > Promineifilum)
Projected from a reference pathway through KEGG orthologs, so not all of it need apply to this organism.
Class: Genetic Information Processing > Replication and repair

Genes
* mutS (CFX0092_A0811): DNA mismatch repair protein MutS [K03555]
* mutS (CFX0092_A0909): Endonuclease MutS2 [K07456]
* mutL (CFX0092_A3346): DNA mismatch repair protein MutL [K03572]
* CFX0092_A0175: putative ATP-dependent DNA helicase [K03657; EC 5.6.2.4]
* pcrA (CFX0092_A1003): ATP-dependent DNA helicase PcrA [K03657; EC 5.6.2.4]
* xseA (CFX0092_A0731): Exodeoxyribonuclease 7 large subunit [K03601; EC 3.1.11.6]
* xseB (CFX0092_A0725): Exodeoxyribonuclease 7 small subunit [K03602; EC 3.1.11.6]
* recJ (CFX0092_A0974): Single-stranded-DNA-specific exonuclease [K07462; EC 3.1.-.-]
* ssb (CFX0092_A0672): Single-stranded DNA-binding protein [K03111]
* ssb (CFX0092_A1856): Single-stranded DNA-binding protein [K03111]
* CFX0092_B0240: conserved protein of unknown function [K02337; EC 2.7.7.7]
* CFX0092_A1965: putative DNA polymerase III, alpha subunit [K02337; EC 2.7.7.7]
* CFX0092_A0215: DNA polymerase III subunit beta [K02338; EC 2.7.7.7]
* G040G09 (CFX0092_A2888): DNA polymerase III subunits gamma and tau [K02343; EC 2.7.7.7]
* CFX0092_A1947: putative DNA polymerase III subunit delta [K02340; EC 2.7.7.7]
* CFX0092_A0796: DNA polymerase III subunit delta' [K02341; EC 2.7.7.7]
* ligA (CFX0092_A0291): DNA ligase [K01972; EC 6.5.1.2]
* llaDCHIA (CFX0092_A1726): Modification methylase LlaDCHIA [K06223; EC 2.1.1.72]
* ecoRVM (CFX0092_B0616): Modification methylase EcoRV [K06223; EC 2.1.1.72]
* CFX0092_A2386: conserved protein of unknown function [K06223; EC 2.1.1.72]
